Organism: Equus caballus

Ligands in cell-cell communication lists:
- SERPINF1: listed by ConnectomeDB2025; inferred from the human pair; PMID 25535841

Receptor: PLXDC1